Pathway: Bacterial chemotaxis - Cellulosimicrobium sp. TH-20
KEGG pathway cet02030
Organism: Cellulosimicrobium sp. TH-20 (Prokaryotes > Bacteria > Actinomycetota > Cellulosimicrobium)
The steps and any description are KEGG's general ones. This genome's genes are matched to them by orthology.
Class: Cellular Processes > Cell motility

Chemotaxis is the process by which cells sense chemical gradients in their environment and then move towards more favorable conditions. In chemotaxis, events at the receptors control autophosphorylation of the CheA histidine kinase, and the phosphohistidine is the substrate for the response regulator CheY, which catalyzes the transfer of the phosphoryl group to a conserved aspartate. The resulting CheY-P can interact with the switch mechanism in the motor. This interaction causes a change in behavior, such as in direction or speed of rotation of flagella.

[Interactions and regulation (reference wiring, genes placed by orthology)]
* B8281_18675 [cheA] activates B8281_18635 [cheY]/B8281_18645 [cheY] and B8281_18655 [cheB] by phosphorylation.
* B8281_18655 [cheB] activates and inhibits B8281_18660 [mcp]/B8281_18665 [mcp] by demethylation.
* B8281_18660 [mcp]/B8281_18665 [mcp] activates the complex of B8281_18670 [cheW] + B8281_18675 [cheA].
* B8281_18635 [cheY]/B8281_18645 [cheY] acts indirectly on the complex of B8281_18490 [fliN] + B8281_18495 [fliM] + B8281_18550 [fliG].
* The complex of B8281_18490 [fliN] + B8281_18495 [fliM] + B8281_18550 [fliG] acts indirectly on the complex of B8281_18505 [motA] + B8281_18500 [motB].
* B8281_18650 [cheR] activates and inhibits B8281_18660 [mcp]/B8281_18665 [mcp] by methylation.
* B8281_18490 [fliN] inhibits B8281_18635 [cheY]/B8281_18645 [cheY] by dephosphorylation.
* D-Ribose activates B8281_09595 [rbsB]/B8281_09640 [rbsB].

[Genes]
* B8281_18660: hypothetical protein [K03406]
* B8281_18665: hypothetical protein [K03406]
* B8281_09595: sugar ABC transporter substrate-binding protein [K10439]
* B8281_09640: ABC transporter substrate-binding protein [K10439]
* B8281_18675: chemotaxis protein CheA [K03407; EC 2.7.13.3]
* B8281_18670: chemotaxis protein CheW [K03408]
* B8281_18635: response regulator [K03413]
* B8281_18645: response regulator [K03413]
* B8281_18655: chemotaxis response regulator protein-glutamate methylesterase [K03412; EC 3.1.1.61, 3.5.1.44]
* B8281_18650: chemotaxis protein CheR [K00575; EC 2.1.1.80]
* B8281_18550: flagellar motor switch protein FliG [K02410]
* B8281_18495: hypothetical protein [K02416]
* B8281_18490: flagellar motor switch protein FliN [K02417]
* B8281_18505: motility protein A [K02556]
* B8281_18500: hypothetical protein [K02557]
